Gut microbiome atlas model msp_1157, a genome-scale metabolic model of unclassified RF39 Mollicutes (metagenomic species pangenome msp_1157): subsystems with one or two reactions
The model file names no subsystems; reactions are grouped by the subsystem or pathway that their identifiers have in BiGG, VMH, KEGG or MetaCyc, so a group may be only a fragment of its pathway.

- H2O + PPi => 2 Phosphate + 2 H+ in the cytosol. Pyrophosphate phosphohydrolase (EC 3.6.1.1), no gene assigned.
Subsystem: (aminomethyl)phosphonate degradation

- 2 Putrescine <=> NH3 + Homospermidine in the cytosol. Putrescine:putrescine 4-aminobutyltransferase (ammonia-forming) (EC 2.5.1.44), no gene assigned.
Subsystem: Tropane, piperidine and pyridine alkaloid biosynthesis

- ATP + Pyridoxal => ADP + Pyridoxal phosphate in the cytosol. ATP:pyridoxal 5'-phosphotransferase (EC 2.7.1.35), no gene assigned.
Subsystem: Vitamin B6 metabolism

- NAD + CoA + Pyruvate => NADH + CO2 + Acetyl-CoA in the cytosol. pyruvate:NAD+ 2-oxidoreductase (CoA-acetylating) (EC 1.2.4.1, 1.8.1.4, 2.3.1.12, 1.2.1.51), no gene assigned.
Subsystem: pyruvate fermentation to acetate and lactate I

- 2 O2- => O2 + H2O2 in the cytosol. Superoxide:superoxide oxidoreductase (EC 1.15.1.1), no gene assigned.
Subsystem: superoxide radicals degradation

- H2O + Glucose-1-phosphate => Phosphate + D-Glucose + H+ in the cytosol. D-Glucose-1-phosphate phosphohydrolase (EC 3.1.3.10), no gene assigned.
Subsystem: glucose and glucose-1-phosphate degradation

- L-Alanine <=> D-Alanine in the cytosol. L-Alanine racemase (EC 5.1.1.1), no gene assigned.
- ATP + 2 D-Alanine => ADP + Phosphate + H+ + Ala-Ala in the cytosol. D-AlanineD-Alanine ligase (ADP-forming) (EC 6.3.2.4), no gene assigned.
Subsystem: D-Alanine metabolism

- H2O + NAD + Glycolaldehyde => NADH + 2 H+ + Glycolate in the cytosol. glycolaldehyde:NAD+ oxidoreductase (EC 1.2.1.21), no gene assigned.
- O2 + Glycolate => H2O2 + Glyoxalate in the cytosol. (S)-2-Hydroxy-acid:oxygen 2-oxidoreductase (EC 1.1.3.15), no gene assigned.
Subsystem: Glyoxylate and dicarboxylate metabolism

- H2O + GSH <=> L-Glutamate + Cys-Gly in the cytosol. glutathione hydralase (periplasmic) (EC 2.3.2.2, 3.4.11.4), no gene assigned.
- H2O + Cys-Gly <=> Glycine + L-Cysteine in the cytosol. membrane alanyl aminopeptidase (EC 3.4.11.2, 3.4.11.1, 3.4.11.23, 3.4.13.3), no gene assigned.
Subsystem: Glutathione metabolism

- ATP + D-fructose-6-phosphate => ADP + D-fructose-1,6-bisphosphate in the cytosol. ATP:D-fructose-6-phosphate 1-phosphotransferase (EC 2.7.1.11), no gene assigned.
Subsystem: Methane metabolism

- Phosphate + H+ + D-fructose-6-phosphate => H2O + Acetylphosphate + D-Erythrose4-phosphate in the cytosol. D-Fructose-6-phosphate D-erythrose-4-phosphate-lyase (EC 4.1.2.9, 4.1.2.22), no gene assigned.
- D-fructose-6-phosphate + Glyceraldehyde3-phosphate <=> D-Xylulose5-phosphate + D-Erythrose4-phosphate in the cytosol. D-Fructose 6-phosphate:D-glyceraldehyde-3-phosphate glycolaldehyde (EC 2.2.1.1), no gene assigned.
Subsystem: Carbon fixation in photosynthetic organisms

- Phosphoenolpyruvate + Glycerone => Pyruvate + Glycerone-phosphate in the cytosol. Phosphoenolpyruvate:glycerone phosphotransferase (EC 2.7.1.121), no gene assigned.
Subsystem: glycerol degradation V

- HMG-CoA <=> Acetyl-CoA + Acetoacetate in the cytosol. (S)-3-Hydroxy-3-methylglutaryl-CoA acetoacetate-lyase (EC 4.1.3.4), no gene assigned.
Subsystem: Synthesis and degradation of ketone bodies

- UDP-galactose + Undecaprenylphosphate <=> UMP + alpha-D-Galactosyl-diphosphoundecaprenol in the cytosol. UDP galactose:undecaprenyl-phosphate galactose phosphotransferase (EC 2.7.8.6), no gene assigned.
Subsystem: succinoglycan biosynthesis

- NADPH + D-Glucose + H+ => NADP + Sorbitol in the cytosol. alpha-D-Glucose:NADP+ 1-oxidoreductase (EC 1.1.1.21), no gene assigned.
- H+ + Sorbitol + Protein N-pros-phosphohistidine => Sorbitol 6-phosphate + Protein histidine in the cytosol. Protein-N(pai)-phosphohistidine:sugar N(pai)-phosphotransferase (EC 2.7.1.69), no gene assigned.
Subsystem: Fructose and mannose metabolism

- ATP + Sedoheptulose7-phosphate => ADP + Sedoheptulose 1,7-bisphosphate in the cytosol. ATP:Sedoheptulose 7-phosphate 1-phosphotransferase (EC 2.7.1.11), no gene assigned.
Subsystem: sedoheptulose bisphosphate bypass

- Putrescine + Spermidine <=> 1,3-Propanediamine + Homospermidine in the cytosol. Spermidine:putrescine 4-aminobutyltransferase (EC 2.5.1.45, 2.5.1.44), no gene assigned.
Subsystem: homospermidine biosynthesis

- Pyruvate + L-Aspartate4-semialdehyde => 2 H2O + H+ + Dihydrodipicolinate in the cytosol. L-Aspartate-4-semialdehyde hydro-lyase (adding pyruvate and (EC 4.2.1.52), no gene assigned.
Subsystem: L-lysine biosynthesis I

- H2O + NAD + 5-Oxopentanoate => NADH + 2 H+ + Glutarate in the cytosol. glutarate-semialdehyde:NAD+ oxidoreductase (EC 1.2.1.20), no gene assigned.
- Glycine + 4-Trimethylammoniobutanal <=> 3-Hydroxy-N6,N6,N6-trimethyl-L-lysine in the cytosol. 5,10-Methylenetetrahydrofolate:glycine hydroxymethyltransferase (EC 2.1.2.1, 4.1.2.-), no gene assigned.
Subsystem: Lysine degradation

- H2O + (R)-Amygdalin => D-Glucose + (R)-Prunasin in the cytosol. amygdalin beta-glucosidase (EC 3.2.1.117), no gene assigned.
- H2O + (R)-Prunasin => D-Glucose + Mandelonitrile in the cytosol. (R)-Prunasin beta-D-glucohydrolase (EC 3.2.1.118), no gene assigned.
Subsystem: Cyanoamino acid metabolism

- NADH + H+ + 3alpha,12alpha-Dihydroxy-7-oxo-5beta-cholanate => NAD + Cholate in the cytosol. 3alpha,7alpha,12alpha-Trihydroxy-5beta-cholanate:NAD+ (EC 1.1.1.159), no gene assigned.
Subsystem: glycocholate metabolism (bacteria)

- H2O + Indole-3-acetamide => NH3 + Indoleacetate in the cytosol. Indole-3-acetamide amidohydrolase (EC 3.5.1.4), no gene assigned.
Subsystem: Tryptophan metabolism

- 2-Oxoglutarate + L-histidinol-phosphate <=> L-Glutamate + imidazole acetol-phosphate in the cytosol. 5-Amino-2-oxopentanoate:2-oxoglutarate aminotransferase (EC 2.6.1.9), no gene assigned.
- L-Glutamine + phosphoribulosylformimino-AICAR-phosphate => L-Glutamate + H+ + D-erythro-imidazol-glycerol-phosphate + AICAR in the cytosol. Imidazole-glycerol-3-phosphate synthase (EC 2.4.2.-, 4.1.3.-, 4.3.2.10), no gene assigned.
Subsystem: Histidine metabolism

- O-Acetyl-L-serine + Selenide <=> Acetate + H+ + Selenocysteine in the cytosol. O3-Acetyl-L-serine acetate-lyase (adding hydrogen sulfide) (EC 2.5.1.47), no gene assigned.
Subsystem: superpathway of seleno-compound metabolism

- H2O + NADP + 2,4-Diaminopentanoate <=> NADPH + NH3 + H+ + 2-Amino-4-oxopentanoate in the cytosol. D-threo-2,4-diaminopentanoate:NADP+ oxidoreductase(phosphorylating) (EC 1.2.1.12, 1.4.1.12), no gene assigned.
Subsystem: D-Arginine and D-ornithine metabolism

- H2O + UDP-2,3-bis(3-hydroxytetradecanoyl)glucosamine => UMP + Lipid X in the cytosol. UDP-2,3-bis(3-hydroxytetradecanoyl)glucosamine diphosphatase (EC 3.6.1.-), no gene assigned.
- ATP + Lipid A disaccharide => ADP + Lipid IV(A) in the cytosol. ATP:2,3,2',3'-tetrakis(3-hydroxytetradecanoyl)-D-glucosaminyl-beta- (EC 2.7.1.130), no gene assigned.
Subsystem: Lipopolysaccharide biosynthesis

- 3 H2O + 7,8-Dihydroneopterin 3'-triphosphate => 3 Phosphate + 3 H+ + Dihydroneopterin in the cytosol. 2-Amino-4-hydroxy-6-(erythro-1,2,3-trihydroxypropyl) (EC 3.1.3.1), no gene assigned.
Subsystem: Folate biosynthesis

- H2O + Selenomethionine <=> NH3 + 2-Oxobutyrate + Methaneselenol in the cytosol. Selenomethionine methanethiol-lyase (deaminating) (EC 4.4.1.11), no gene assigned.
- 3 NADPH + 3 H+ + Selenite => 3 H2O + 3 NADP + Selenide in the cytosol. Hydrogen selenide:NADP+ oxidoreductase (EC 1.8.1.-), no gene assigned.
Subsystem: Selenocompound metabolism

- NADPH + H+ + Chinone => NADP + Quinol in the cytosol. NADPH:p-benzoquinone oxidoreductase (EC 1.6.5.6, 1.6.5.2), no gene assigned.
Subsystem: Aminobenzoate degradation

- H2O + 2-Hydroxy-6-oxoocta-2,4,7-trienoate => H+ + Acrylate + Oxopent-4-enoate in the cytosol. 2-Hydroxy-6-oxoocta-2,4,7-trienoate formylhydrolase (EC 3.7.1.9), no gene assigned.
Subsystem: Styrene degradation

- UDP-N-acetyl-D-mannosamine + Undecaprenyl diphospho N-acetyl-glucosamine <=> UDP + N-Acetyl-beta-D-mannosaminyl-1,4-N-acetyl-D- glucosaminyldiphosphoundecaprenol in the cytosol. UDP-N-acetyl-D-mannosamine:N-acetyl-beta-D- (EC 2.4.1.187), no gene assigned.
Subsystem: poly(ribitol phosphate) wall teichoic acid biosynthesis I (B. subtilis)

- NADPH + H+ + Acetoacetyl-CoA => NADP + 3-Hydroxybutanoyl-CoA in the cytosol. (S)-3-Hydroxybutanoyl-CoA:NADP+ oxidoreductase (EC 1.1.1.157), no gene assigned.
Subsystem: acetyl-CoA fermentation to butanoate II

- H2O + 2-Hydroxy-5-methyl-cis,cis-muconic semialdehyde => Formate + H+ + 2-Hydroxy-cis-hex-2,4-dienoate in the cytosol. 2-Hydroxy-5-methyl-cis,cis-muconic-semialdehyde formylhydrolase (EC 3.7.1.9), no gene assigned.
Subsystem: Xylene degradation

- ribose-5-phosphate + Aminofructose 6-phosphate => Sedoheptulose7-phosphate + Iminoerythrose 4-phosphate in the cytosol. sedoheptulose-7-phosphate:D-glyceraldehyde-3-phosphate (EC 2.2.1.1), no gene assigned.
Subsystem: Biosynthesis of ansamycins

- S-Adenosyl-homocysteine + H+ + Precorrin 2 => S-Adenosyl-L-methionine + Precorrin 1 in the cytosol. S-adenosyl-L-methionine:precorrin-1 C-methyltransferase (EC 2.1.1.107), no gene assigned.
- S-Adenosyl-homocysteine + H+ + Precorrin 1 => S-Adenosyl-L-methionine + UroporphyrinogenIII in the cytosol. S-adenosyl-L-methionine:uroporphyrinogen-III C-methyltransferase (EC 2.1.1.107), no gene assigned.
Subsystem: adenosylcobalamin biosynthesis II (aerobic)

- ATP + CoA + H+ + Myristic acid => PPi + AMP + Myristoyl-CoA in the cytosol. fatty-acid--CoA ligase (tetradecanoate) (EC 6.2.1.3), no gene assigned.
Subsystem: long-chain fatty acid activation

- GDP-mannose + Dolichyl phosphate <=> GDP + Dolichyl phosphate D-mannose in the cytosol. GDPmannose:dolichyl-phosphate O-beta-D-mannosyltransferase (EC 2.4.1.83), no gene assigned.
Subsystem: N-Glycan biosynthesis

- NAD + Reduced rubredoxin <=> NADH + H+ + Oxidized rubredoxin in the cytosol. Rubredoxin:NAD+ oxidoreductase (EC 1.18.1.1, 1.18.1.4), no gene assigned.
Subsystem: Fatty Acid Degradation

- H2O + GM2 => N-Acetyl-D-chondrosamine + GM3 in the cytosol. N-Acetyl-D-galactosaminyl-(N-acetylneuraminyl)-D-galactosyl-D- (EC 3.2.1.52), no gene assigned.
Subsystem: Glycosphingolipid biosynthesis - ganglio series

- H2O + Ala-Ala <=> 2 D-Alanine in the cytosol. D-Ala-D-Ala dipeptidase (EC 3.4.13.22, 3.4.17.14), no gene assigned.
Subsystem: vancomycin resistance I

- NADPH + H+ + 3-Oxostearoyl-CoA => NADP + 3-Hydroxystearoyl-CoA in the cytosol. rxn07573 (EC 1.1.1.-), no gene assigned.
Subsystem: Biosynthesis of unsaturated fatty acids

- UDP-N-acetylglucosamine + Undecaprenylphosphate <=> UMP + Undecaprenyl diphospho N-acetyl-glucosamine in the cytosol. UDP-N-acetylglucosamine:undecaprenylphosphate N-acetylglucosamine -1-phosphate transferase (EC 2.7.8.33), no gene assigned.
Subsystem: enterobacterial common antigen biosynthesis

- Glycerol-3-phosphate + strcoa => CoA + 1-octadecanoyl-sn-glycerol 3-phosphate in the cytosol. stearoyl-glycerol-3-phosphate O-acyltransferase (EC 2.3.1.15), no gene assigned.
Subsystem: superpathway of phospholipid biosynthesis I (bacteria)

- H2O + Digalactosylceramide => Galactose + Cerebroside in the cytosol. Digalactosylceramide galactohydrolase (EC 3.2.1.22), no gene assigned.
Subsystem: Sphingolipid metabolism

- NADPH + H+ + Retinal => NADP + Retinol in the cytosol. retinol: NADP+ oxidoreductase (EC 1.1.1.-, 1.1.1.300), no gene assigned.
- NADP + 9-cis-Retinol <=> NADPH + H+ + 9-cis-Retinal in the cytosol. rxn11894 (EC 1.1.1.-), no gene assigned.
Subsystem: Retinol metabolism

- NADP + L-Sorbosonate <=> NADPH + H+ + 2,5-diketo-D-gluconate in the cytosol. 2-dehydro-L-idonate:NADP+ 5-oxidoreductase (EC 1.1.1.274), no gene assigned.
Subsystem: ketogluconate metabolism

- ADP [cytosol] + Phosphate [cytosol] + 4 H+ [extracellularC] => H2O [cytosol] + ATP [cytosol] + 3 H+ [cytosol]. ATP synthase (four protons for one ATP) (periplasm) (EC 3.6.3.14, 7.1.2.2), no gene assigned.
Subsystem: ATP biosynthesis

- ADP + Phosphate + Isovaleryl-CoA => ATP + CoA + Isovaleric acid in the cytosol. 4-Methyl-2-oxopentanoate:NAD+ oxidoreductase (EC 1.2.1.25), no gene assigned.
Subsystem: L-leucine degradation I